# Butanoate metabolism - Frigoriglobus tundricola
KEGG pathway ftj00650
Organism: Frigoriglobus tundricola (Prokaryotes > Bacteria > Planctomycetota > Frigoriglobus)
Genes are placed on KEGG's reference pathway by orthology. The organism may not use every step.
Class: Metabolism > Carbohydrate metabolism

GABA (gamma-Aminobutyrate) shunt (module M00027, partly present):
Step 1: L-Glutamate => 4-Aminobutanoate. Reaction R00261. No gene is listed for this step.
Step 2: 4-Aminobutanoate <=> Succinate semialdehyde. 4-Aminobutanoate + 2-Oxoglutarate <=> Succinate semialdehyde + L-Glutamate (R01648, EC 2.6.1.19). Catalysed by 4-aminobutyrate aminotransferase: FTUN_5686; 4-aminobutyrate aminotransferase / (S)-3-amino-2-methylpropionate transaminase / 5-aminovalerate transaminase: FTUN_8027.
Step 3: Succinate semialdehyde => Succinate. Succinate semialdehyde + NAD+ + H2O <=> Succinate + NADH + H+ (R00713, EC 1.2.1.16). Catalysed by succinate-semialdehyde dehydrogenase / glutarate-semialdehyde dehydrogenase: FTUN_8598. Alternatively: Succinate semialdehyde + NADP+ + H2O <=> Succinate + NADPH + H+ (R00714, EC 1.2.1.16, 1.2.1.79). Catalysed by succinate-semialdehyde dehydrogenase / glutarate-semialdehyde dehydrogenase: FTUN_8598.

Further reactions:
* Acetyl-CoA <=> Acetoacetyl-CoA. 2 Acetyl-CoA <=> CoA + Acetoacetyl-CoA (R00238, EC 2.3.1.9). Catalysed by acetyl-CoA C-acetyltransferase: FTUN_4288.
* Propan-2-ol <=> Acetone. Propan-2-ol + NAD+ <=> Acetone + NADH + H+ (R10703, EC 1.1.1.-). Catalysed by alcohol dehydrogenase: FTUN_2192.
* Succinate <=> Fumarate. Quinone + Succinate <=> Hydroquinone + Fumarate (R02164, EC 1.3.5.1). Catalysed by succinate dehydrogenase flavoprotein subunit: FTUN_4263; succinate dehydrogenase iron-sulfur subunit: FTUN_5321; succinate dehydrogenase cytochrome b subunit: FTUN_4264.
* (R)-Malate <=> Pyruvate. (R)-Malate + NAD+ <=> Pyruvate + CO2 + NADH + H+ (R00215, EC 1.1.1.83). Catalysed by tartrate dehydrogenase/decarboxylase / D-malate dehydrogenase: FTUN_3720.
* Pyruvate => (S)-2-Acetolactate. (S)-2-Acetolactate + CO2 <=> 2 Pyruvate (R00226, EC 2.2.1.6). Catalysed by acetolactate synthase I/II/III large subunit: FTUN_4388, FTUN_4451; acetolactate synthase I/III small subunit: FTUN_4686.
* Pyruvate => Acetyl-CoA. 2 Reduced ferredoxin + Acetyl-CoA + CO2 + 2 H+ <=> 2 Oxidized ferredoxin + Pyruvate + CoA (R01196, EC 1.2.7.11). Catalysed by 2-oxoglutarate/2-oxoacid ferredoxin oxidoreductase subunit alpha: FTUN_5477; 2-oxoglutarate/2-oxoacid ferredoxin oxidoreductase subunit beta: FTUN_5478.
* Crotonoyl-CoA <=> (S)-3-Hydroxybutanoyl-CoA. (S)-3-Hydroxybutanoyl-CoA <=> Crotonoyl-CoA + H2O (R03026, EC 4.2.1.150). Catalysed by short-chain-enoyl-CoA hydratase: FTUN_4142, FTUN_1832.
* (R)-3-Hydroxybutanoyl-CoA <=> Crotonoyl-CoA. (R)-3-Hydroxybutanoyl-CoA <=> Crotonoyl-CoA + H2O (R03027, EC 4.2.1.55). Catalysed by 3-hydroxybutyryl-CoA dehydratase: FTUN_3152, FTUN_6753.
* 2-Hydroxyglutarate <=> 2-Hydroxyglutaryl-CoA. Acetyl-CoA + 2-Hydroxyglutarate <=> Acetate + 2-Hydroxyglutaryl-CoA (R04000, EC 2.8.3.12). Catalysed by glutaconate CoA-transferase, subunit A: FTUN_1762; glutaconate CoA-transferase, subunit B: FTUN_2080.
* Glutaconyl-1-CoA => Crotonoyl-CoA. Glutaconyl-1-CoA <=> Crotonoyl-CoA + CO2 (R03028, EC 1.3.8.6, 7.2.4.5). Catalysed by glutaconyl-CoA/methylmalonyl-CoA decarboxylase subunit gamma: FTUN_2031.
